Valine, leucine and isoleucine degradation in unclassified Blautia (metagenomic species pangenome msp_1202)
Subsystem of Gut microbiome atlas model msp_1202, a genome-scale metabolic model of unclassified Blautia (metagenomic species pangenome msp_1202). It holds 4 reactions.
The model file names no subsystems; reactions are grouped by the subsystem or pathway that their identifiers have in BiGG, VMH, KEGG or MetaCyc, so a group may be only a fragment of its pathway.

- 2-Oxoglutarate + L-Leucine <-> L-Glutamate + 4MOP in the cytosol. L-Leucine:2-oxoglutarate aminotransferase (EC 2.6.1.42, 2.6.1.6, 2.6.1.67), no gene assigned.
- 2-Oxoglutarate + L-Valine <-> L-Glutamate + 3-Methyl-2-oxobutanoate in the cytosol. L-Valine:2-oxoglutarate aminotransferase (EC 2.6.1.42, 2.6.1.6), no gene assigned.
- 2-Oxoglutarate + L-Isoleucine <-> L-Glutamate + 3MOP in the cytosol. L-Isoleucine:2-oxoglutarate aminotransferase (EC 2.6.1.42), no gene assigned.
- ATP + Propionyl-CoA + H2CO3 -> ADP + Phosphate + H+ + D-methylmalonyl-CoA in the cytosol. Propanoyl-CoA:carbon-dioxide ligase (ADP-forming) (EC 6.4.1.3), no gene assigned.